# Valine, leucine and isoleucine biosynthesis - Clavibacter sepedonicus
KEGG pathway cms00290
Organism: Clavibacter sepedonicus (Prokaryotes > Bacteria > Actinomycetota > Clavibacter)
The steps and any description are KEGG's general ones. This genome's genes are matched to them by orthology.
Class: Metabolism > Amino acid metabolism

Valine/isoleucine biosynthesis, pyruvate => valine / 2-oxobutanoate => isoleucine (module M00019, complete in this genome):
1. Pyruvate => (S)-2-Acetolactate. (S)-2-Acetolactate + CO2 <=> 2 Pyruvate (R00226, EC 2.2.1.6). Catalysed by acetolactate synthase I/II/III large subunit: ilvB (CMS1414); acetolactate synthase I/III small subunit: ilvH (CMS1415).
2. (S)-2-Acetolactate <=> 3-Hydroxy-3-methyl-2-oxobutanoic acid (R05071, EC 1.1.1.86). Catalysed by ketol-acid reductoisomerase: ilvC (CMS1416).
3. 3-Hydroxy-3-methyl-2-oxobutanoic acid <=> (R)-2,3-Dihydroxy-3-methylbutanoate. (R)-2,3-Dihydroxy-3-methylbutanoate + NADP+ <=> 3-Hydroxy-3-methyl-2-oxobutanoic acid + NADPH + H+ (R04440, EC 1.1.1.86). Catalysed by ketol-acid reductoisomerase: ilvC.
* Alternative to steps 2-3: (S)-2-Acetolactate => (R)-2,3-Dihydroxy-3-methylbutanoate. (R)-2,3-Dihydroxy-3-methylbutanoate + NADP+ <=> (S)-2-Acetolactate + NADPH + H+ (R04439, EC 1.1.1.86). Catalysed by ketol-acid reductoisomerase: ilvC.
4. (R)-2,3-Dihydroxy-3-methylbutanoate => 3-Methyl-2-oxobutanoic acid. (R)-2,3-Dihydroxy-3-methylbutanoate <=> 3-Methyl-2-oxobutanoic acid + H2O (R04441, EC 4.2.1.9). Catalysed by dihydroxy-acid dehydratase: ilvD (CMS1413).
5. 3-Methyl-2-oxobutanoic acid => L-Valine. L-Valine + 2-Oxoglutarate <=> 3-Methyl-2-oxobutanoic acid + L-Glutamate (R01214, EC 2.6.1.42). Catalysed by branched-chain amino acid aminotransferase: ilvE (CMS1425).
6. New starting compound: 2-Oxobutanoate => (S)-2-Aceto-2-hydroxybutanoate. Pyruvate + 2-Oxobutanoate <=> (S)-2-Aceto-2-hydroxybutanoate + CO2 (R08648, EC 2.2.1.6). Catalysed by acetolactate synthase I/II/III large subunit: ilvB; acetolactate synthase I/III small subunit: ilvH.
7. (S)-2-Aceto-2-hydroxybutanoate <=> (R)-3-Hydroxy-3-methyl-2-oxopentanoate (R05069, EC 1.1.1.86). Catalysed by ketol-acid reductoisomerase: ilvC.
8. (R)-3-Hydroxy-3-methyl-2-oxopentanoate <=> (R)-2,3-Dihydroxy-3-methylpentanoate. (R)-2,3-Dihydroxy-3-methylpentanoate + NADP+ <=> (R)-3-Hydroxy-3-methyl-2-oxopentanoate + NADPH + H+ (R05068, EC 1.1.1.86). Catalysed by ketol-acid reductoisomerase: ilvC.
9. (R)-2,3-Dihydroxy-3-methylpentanoate => (S)-3-Methyl-2-oxopentanoic acid. (R)-2,3-Dihydroxy-3-methylpentanoate <=> (S)-3-Methyl-2-oxopentanoic acid + H2O (R05070, EC 4.2.1.9). Catalysed by dihydroxy-acid dehydratase: ilvD.
10. (S)-3-Methyl-2-oxopentanoic acid => L-Isoleucine. L-Isoleucine + 2-Oxoglutarate <=> (S)-3-Methyl-2-oxopentanoic acid + L-Glutamate (R02199, EC 2.6.1.42). Catalysed by branched-chain amino acid aminotransferase: ilvE.

Leucine biosynthesis, 2-oxoisovalerate => 2-oxoisocaproate (module M00432, complete in this genome):
1. 3-Methyl-2-oxobutanoic acid + Acetyl-CoA => alpha-Isopropylmalate. alpha-Isopropylmalate + CoA <=> Acetyl-CoA + 3-Methyl-2-oxobutanoic acid + H2O (R01213, EC 2.3.3.13). Catalysed by 2-isopropylmalate synthase: leuA (CMS1727).
2. alpha-Isopropylmalate <=> (2R,3S)-3-Isopropylmalate. alpha-Isopropylmalate <=> 2-Isopropylmaleate + H2O (R03968, EC 4.2.1.33). Catalysed by 3-isopropylmalate/(R)-2-methylmalate dehydratase large subunit: leuC (CMS2052); 3-isopropylmalate/(R)-2-methylmalate dehydratase small subunit: leuD (CMS2051). Then: (2R,3S)-3-Isopropylmalate <=> 2-Isopropylmaleate + H2O (R04001, EC 4.2.1.33). Catalysed by 3-isopropylmalate/(R)-2-methylmalate dehydratase large subunit: leuC; 3-isopropylmalate/(R)-2-methylmalate dehydratase small subunit: leuD.
3. (2R,3S)-3-Isopropylmalate => 4-Methyl-2-oxopentanoate. (2R,3S)-3-Isopropylmalate + NAD+ <=> (2S)-2-Isopropyl-3-oxosuccinate + NADH + H+ (R04426, EC 1.1.1.85). Catalysed by 3-isopropylmalate dehydrogenase: leuB (CMS1424). Then: 4-Methyl-2-oxopentanoate + CO2 <=> (2S)-2-Isopropyl-3-oxosuccinate (R01652). Non-enzymatic.

Isoleucine biosynthesis, pyruvate => 2-oxobutanoate (module M00535, partly present):
1. Pyruvate => (R)-2-Methylmalate. Reaction R07399. No gene is listed for this step.
2. (R)-2-Methylmalate => 2-Methylmaleate. (R)-2-Methylmalate <=> 2-Methylmaleate + H2O (R03896, EC 4.2.1.35). Catalysed by 3-isopropylmalate/(R)-2-methylmalate dehydratase large subunit: leuC; 3-isopropylmalate/(R)-2-methylmalate dehydratase small subunit: leuD.
3. 2-Methylmaleate => D-erythro-3-Methylmalate. 2-Methylmaleate + H2O <=> D-erythro-3-Methylmalate (R03898, EC 4.2.1.35). Catalysed by 3-isopropylmalate/(R)-2-methylmalate dehydratase large subunit: leuC; 3-isopropylmalate/(R)-2-methylmalate dehydratase small subunit: leuD.
4. D-erythro-3-Methylmalate => 2-Oxobutanoate. 2-Oxobutanoate + CO2 + NADH + H+ <=> D-erythro-3-Methylmalate + NAD+ (R00994, EC 1.1.1.85). Catalysed by 3-isopropylmalate dehydrogenase: leuB.

Further reactions:
* L-Threonine => 2-Oxobutanoate. L-Threonine <=> 2-Oxobutanoate + Ammonia (R00996, EC 4.3.1.19). Catalysed by threonine dehydratase: CMS2433.
* L-Leucine <=> 4-Methyl-2-oxopentanoate. L-Leucine + 2-Oxoglutarate <=> 4-Methyl-2-oxopentanoate + L-Glutamate (R01090, EC 2.6.1.42). Catalysed by branched-chain amino acid aminotransferase: ilvE.

Modules complete in this genome:
* Valine/isoleucine biosynthesis, pyruvate => valine / 2-oxobutanoate => isoleucine (M00019)
* Isoleucine biosynthesis, threonine => 2-oxobutanoate => isoleucine (M00570)
* Leucine biosynthesis, 2-oxoisovalerate => 2-oxoisocaproate (M00432)
